A KEGG organism pathway
Organism: Zea mays (maize) (Eukaryotes > Plants > Monocots > Grass family)
Projected from a reference pathway through KEGG orthologs, so not all of it need apply to this organism.

[Reactions]
Crotonoyl-CoA => (S)-3-Hydroxybutanoyl-CoA. (S)-3-Hydroxybutanoyl-CoA <=> Crotonoyl-CoA + H2O (R03026, EC 4.2.1.17). Catalysed by enoyl-CoA hydratase: 100283153.
Acetoacetyl-CoA => Acetyl-CoA. 2 Acetyl-CoA <=> CoA + Acetoacetyl-CoA (R00238, EC 2.3.1.9). Catalysed by acetyl-CoA C-acetyltransferase: 100274017, 100282283, 101202696, 103640265.
2-Oxoadipate => (R)-2-Hydroxyglutarate. 2-Oxoadipate + Oxygen <=> (R)-2-Hydroxyglutarate + CO2 (R13011, EC 1.13.11.93). Catalysed by 2-oxoadipate dioxygenase/decarboxylase: 100276862.
L-Lysine => N6-(L-1,3-Dicarboxypropyl)-L-lysine. N6-(L-1,3-Dicarboxypropyl)-L-lysine + NADP+ + H2O <=> L-Lysine + 2-Oxoglutarate + NADPH + H+ (R00716, EC 1.5.1.8). Catalysed by alpha-aminoadipic semialdehyde synthase: 541648.
N6-(L-1,3-Dicarboxypropyl)-L-lysine <=> L-2-Aminoadipate 6-semialdehyde. N6-(L-1,3-Dicarboxypropyl)-L-lysine + NAD+ + H2O <=> L-Glutamate + L-2-Aminoadipate 6-semialdehyde + NADH + H+ (R02313, EC 1.5.1.9). Catalysed by alpha-aminoadipic semialdehyde synthase: 541648.
L-2-Aminoadipate 6-semialdehyde => L-2-Aminoadipate. L-2-Aminoadipate 6-semialdehyde + NAD+ + H2O <=> L-2-Aminoadipate + NADH + H+ (R03102, EC 1.2.1.31). Catalysed by aldehyde dehydrogenase family 7 member A1: 100282748.
L-2-Aminoadipate 6-semialdehyde => L-2-Aminoadipate. L-2-Aminoadipate 6-semialdehyde + NADP+ + H2O <=> L-2-Aminoadipate + NADPH + H+ (R03103, EC 1.2.1.31). Catalysed by aldehyde dehydrogenase family 7 member A1: 100282748.
[Dihydrolipoyllysine-residue succinyltransferase] S-glutaryldihydrolipoyllysine => Glutaryl-CoA. Glutaryl-CoA + Enzyme N6-(dihydrolipoyl)lysine <=> CoA + [Dihydrolipoyllysine-residue succinyltransferase] S-glutaryldihydrolipoyllysine (R02571, EC 2.3.1.61). Catalysed by 2-oxoglutarate dehydrogenase E2 component (dihydrolipoamide succinyltransferase): 100280624, 100284269.
Enzyme N6-(dihydrolipoyl)lysine => Enzyme N6-(lipoyl)lysine. Enzyme N6-(dihydrolipoyl)lysine + NAD+ <=> Enzyme N6-(lipoyl)lysine + NADH + H+ (R07618, EC 1.8.1.4). Catalysed by dihydrolipoyl dehydrogenase: 100381818, 100383599, 100501719, 103650140.
L-Pipecolate => (S)-2,3,4,5-Tetrahydropyridine-2-carboxylate. L-Pipecolate + Oxygen <=> (S)-2,3,4,5-Tetrahydropyridine-2-carboxylate + Hydrogen peroxide (R02204, EC 1.5.3.7). Catalysed by sarcosine oxidase / L-pipecolate oxidase: 100273204, 100283154, 100283462, 103635090.
Protein lysine => Protein N6-methyl-L-lysine. Protein lysine + S-Adenosyl-L-methionine <=> Protein N6-methyl-L-lysine + S-Adenosyl-L-homocysteine (R03875, EC 2.1.1.354, 2.1.1.355, 2.1.1.356, 2.1.1.357, 2.1.1.368, 2.1.1.369, 2.1.1.60). Catalysed by [histone H3]-lysine9 N-trimethyltransferase EHMT: 100382441, 100383674, 103647380, 542089; [histone H3]-lysine4/36 N-trimethyltransferase SMYD: 100192749; [histone H3]-lysine27 N-trimethyltransferase EZH2: 541954, 541955, 542659; [histone H3]-lysine36 N-dimethyltransferase SETMAR: 100284915; calmodulin-lysine N-methyltransferase: 100273874; [histone H3]-lysine4 N-trimethyltransferase ATXR3: 100194363, 103653034; [histone H3]-lysine9 N-dimethyltransferase: 100280164, 541980, 542085, 542102; [histone H3]-lysine27 N-methyltransferase: 100857061, 103626550.
Protein N6-methyl-L-lysine => Protein N6,N6-dimethyl-L-lysine. S-Adenosyl-L-methionine + Protein N6-methyl-L-lysine <=> S-Adenosyl-L-homocysteine + Protein N6,N6-dimethyl-L-lysine (R04866, EC 2.1.1.354, 2.1.1.355, 2.1.1.356, 2.1.1.357, 2.1.1.368, 2.1.1.60). Catalysed by [histone H3]-lysine9 N-trimethyltransferase EHMT: 100382441, 100383674, 103647380, 542089; [histone H3]-lysine4/36 N-trimethyltransferase SMYD: 100192749; [histone H3]-lysine27 N-trimethyltransferase EZH2: 541954, 541955, 542659; [histone H3]-lysine36 N-dimethyltransferase SETMAR: 100284915; calmodulin-lysine N-methyltransferase: 100273874; [histone H3]-lysine4 N-trimethyltransferase ATXR3: 100194363, 103653034; [histone H3]-lysine9 N-dimethyltransferase: 100280164, 541980, 542085, 542102.
Protein N6,N6-dimethyl-L-lysine => Protein N6,N6,N6-trimethyl-L-lysine. S-Adenosyl-L-methionine + Protein N6,N6-dimethyl-L-lysine <=> S-Adenosyl-L-homocysteine + Protein N6,N6,N6-trimethyl-L-lysine (R04867, EC 2.1.1.354, 2.1.1.355, 2.1.1.356, 2.1.1.60). Catalysed by [histone H3]-lysine9 N-trimethyltransferase EHMT: 100382441, 100383674, 103647380, 542089; [histone H3]-lysine4/36 N-trimethyltransferase SMYD: 100192749; [histone H3]-lysine27 N-trimethyltransferase EZH2: 541954, 541955, 542659; calmodulin-lysine N-methyltransferase: 100273874; [histone H3]-lysine4 N-trimethyltransferase ATXR3: 100194363, 103653034.
4-Trimethylammoniobutanal => 4-Trimethylammoniobutanoate. 4-Trimethylammoniobutanal + NAD+ + H2O <=> 4-Trimethylammoniobutanoate + NADH + H+ (R03283, EC 1.2.1.3). Catalysed by aldehyde dehydrogenase (NAD+): 100280692, 100281700, 100284774, 100285809, 100382449, 542567, 732806; aldehyde dehydrogenase family 7 member A1: 100282748.

Name of this pathway: Lysine degradation - Zea mays (maize)
KEGG pathway zma00310
Class: Metabolism > Amino acid metabolism
